EMBL GEMs Cellulomonas marina CGMCC 4 6945: Inorganic Ion Transport and Metabolism
Organism: Cellulomonas marina CGMCC 4 6945
32 reactions and 17 genes.
The model file names no subsystems; reactions are grouped by the subsystem or pathway that their identifiers have in BiGG, VMH, KEGG or MetaCyc, so a group may be only a fragment of its pathway.

1. Calcium / sodium antiporter (1:1)
   Calcium [cytosol] + Sodium [periplasm] <-> Sodium [cytosol] + Calcium [periplasm]

2. Chloride transport out via proton antiport (2:1) (periplasm)
   H+ [cytosol] + 2 Chloride [periplasm] -> 2 Chloride [cytosol] + H+ [periplasm]

3. Cobalt (Co+2) transport out via proton antiport (periplasm)
   Co2+ [cytosol] + H+ [periplasm] -> H+ [cytosol] + Co2+ [periplasm]
   Genes: WP_090033048.1 or WP_090035173.1

4. Copper (Cu+2) ABC transporter (periplasm), EC 3.6.3.4
   ATP [cytosol] + Cu2+ [cytosol] + H2O [cytosol] -> ADP [cytosol] + H+ [cytosol] + Phosphate [cytosol] + Cu2+ [periplasm]
   Genes: WP_090033213.1

5. Glycosyl transferase
   Enterochelin + UDPglucose -> H+ + UDP + Enterobactin monoglycosylated  (cytosol)

6. Glycosyl transferase
   UDPglucose + Enterobactin monoglycosylated -> H+ + UDP + Salmochelin-S4  (cytosol)

7. FMNH2-dependent monooxygenase, EC 1.14.14.5
   Reduced FMN + Isethionic acid + O2 -> FMN + Glycolaldehyde + H+ + H2O + Sulfite  (cytosol)
   Genes: WP_090030947.1 or WP_090033464.1

8. FMNH2-dependent monooxygenase (methanesulfonate), EC 1.14.14.5
   Reduced FMN + Methanesulfonate + O2 -> Formaldehyde + FMN + H+ + H2O + Sulfite  (cytosol)
   Genes: WP_090030947.1 or WP_090033464.1

9. FMNH2-dependent monooxygenase (ethanesulfonate)
   Ethanesulfonate + Reduced FMN + O2 -> Acetaldehyde + FMN + H+ + H2O + Sulfite  (cytosol)
   Genes: WP_090030947.1 or WP_090033464.1

10. FMNH2-dependent monooxygenase (butanesulfonate), EC 1.14.14.5
   Butanesulfonate + Reduced FMN + O2 -> Butanal + FMN + H+ + H2O + Sulfite  (cytosol)
   Genes: WP_090030947.1 or WP_090033464.1

11. FMNH2-dependent monooxygenase (sulfoacetate)
   Reduced FMN + O2 + Sulfoacetate -> FMN + Glyoxylate + H+ + H2O + Sulfite  (cytosol)
   Genes: WP_090030947.1 or WP_090033464.1

12. Iron (II) transport via ABC system (periplasm)
   ATP [cytosol] + H2O [cytosol] + Fe2+ [periplasm] -> ADP [cytosol] + Fe2+ [cytosol] + H+ [cytosol] + Phosphate [cytosol]
   Genes: WP_090030236.1 or WP_090033529.1

13. Iron (II) transport in via proton symport (periplasm)
   Fe2+ [periplasm] + H+ [periplasm] -> Fe2+ [cytosol] + H+ [cytosol]
   Genes: WP_090032531.1

14. Magnesium (Mg+2) ABC transporter (ubtake, periplasm), EC 3.6.3.2
   ATP [cytosol] + H2O [cytosol] + Magnesium [periplasm] -> ADP [cytosol] + H+ [cytosol] + Magnesium [cytosol] + Phosphate [cytosol]
   Genes: WP_090034078.1

15. Sodium proton antiporter (H:NA is 2) (periplasm)
   Sodium [cytosol] + 2 H+ [periplasm] -> 2 H+ [cytosol] + Sodium [periplasm]
   Genes: WP_090033280.1

16. Sodium transport out via proton antiport (cytoplasm to periplasm)
   Sodium [cytosol] + H+ [periplasm] -> H+ [cytosol] + Sodium [periplasm]
   Genes: WP_090034994.1

17. Ammonia reversible transport (periplasm)
   Ammonium [periplasm] <-> Ammonium [cytosol]
   Genes: none (spontaneous)

18. Nickle (Ni+2) transport out via proton antiport (periplasm)
   Nickel [cytosol] + H+ [periplasm] -> H+ [cytosol] + Nickel [periplasm]
   Genes: WP_090033048.1 or WP_090035173.1

19. Nitrite transport in via proton symport, reversible (periplasm)
   H+ [periplasm] + Nitrite [periplasm] <-> H+ [cytosol] + Nitrite [cytosol]
   Genes: WP_090031732.1

20. Phosphate reversible transport via symport (periplasm)
   H+ [periplasm] + Phosphate [periplasm] <-> H+ [cytosol] + Phosphate [cytosol]
   Genes: WP_090031718.1

21. Salmochelin S4 Fe III transport via ABC system periplasm
   ATP [cytosol] + H2O [cytosol] + Salmochelin-S4-Fe-III [periplasm] -> ADP [cytosol] + H+ [cytosol] + Phosphate [cytosol] + Salmochelin-S4-Fe-III [cytosol]

22. Salmochelin S4 Fe III reduction Fe III unloading
   FADH2 + 2 Salmochelin-S4-Fe-III -> FAD + 2 Fe2+ + 2 H+ + 2 Salmochelin-S4  (cytosol)

23. Salmochelin S4 transport secretion periplasm
   H+ [periplasm] + Salmochelin-S4 [periplasm] -> H+ [cytosol] + Salmochelin-S4 [extracellular space]

24. Sulfate transport in via proton symport (periplasm to cytoplasm)
   H+ [periplasm] + Sulfate [periplasm] -> H+ [cytosol] + Sulfate [cytosol]

25. Cadmium (Cd+2) transport out via proton antiport (periplasm)
   Cadmium [cytosol] + H+ [periplasm] -> H+ [cytosol] + Cadmium [periplasm]
   Genes: WP_090033048.1 or WP_090035173.1

26. Cadmium (+2) transport in via permease (no H+)
   Cadmium [periplasm] -> Cadmium [cytosol]

27. Potassium transport in via proton symport (periplasm)
   H+ [periplasm] + Potassium [periplasm] -> H+ [cytosol] + Potassium [cytosol]
   Genes: WP_090030761.1

28. Potassium transport out via proton antiport (periplasm)
   Potassium [cytosol] + H+ [periplasm] -> H+ [cytosol] + Potassium [periplasm]
   Genes: WP_090034994.1

29. Manganese (Mn+2) transport out via proton antiport (periplasm)
   Mn2+ [cytosol] + H+ [periplasm] -> H+ [cytosol] + Mn2+ [periplasm]
   Genes: WP_090033048.1 or WP_090035173.1

30. Manganese Mn2 transport via ABC system periplasm, EC 3.6.3.35
   ATP [cytosol] + H2O [cytosol] + Mn2+ [periplasm] -> ADP [cytosol] + H+ [cytosol] + Mn2+ [cytosol] + Phosphate [cytosol]
   Genes: WP_090029934.1 and WP_090032467.1 and WP_090033507.1

31. Zinc (Zn+2) transport out via proton antiport (periplasm)
   Zinc [cytosol] + H+ [periplasm] -> H+ [cytosol] + Zinc [periplasm]
   Genes: WP_090033048.1 or WP_090035173.1

32. Zinc (Zn+2) transport via ABC system (periplasm), EC 3.6.3.5
   ATP [cytosol] + H2O [cytosol] + Zinc [periplasm] -> ADP [cytosol] + H+ [cytosol] + Phosphate [cytosol] + Zinc [cytosol]
   Genes: WP_090029934.1 and WP_090032467.1 and WP_090033507.1

Genes: WP_090033048.1, WP_090035173.1, WP_090033213.1, WP_090030947.1, WP_090033464.1, WP_090030236.1, WP_090033529.1, WP_090032531.1, WP_090030761.1, WP_090034994.1, WP_090034078.1, WP_090029934.1, WP_090032467.1, WP_090033507.1, WP_090033280.1, WP_090031732.1, WP_090031718.1